A KEGG organism pathway
Organism: Bacillus zhangzhouensis (Prokaryotes > Bacteria > Bacilli > Bacillus)
Derived from the reference map by orthology, which does not show that the pathway is active here.

Reaction sequence 1 (genes listed for only part of it):
(1) GTP => Formamidopyrimidine nucleoside triphosphate. GTP + H2O <=> Formamidopyrimidine nucleoside triphosphate (R00428, EC 3.5.4.16). Catalysed by GTP cyclohydrolase IA: folE (NF868_09085); GTP cyclohydrolase IB: folE2 (NF868_03110).
(2) Formamidopyrimidine nucleoside triphosphate => 2,5-Diaminopyrimidine nucleoside triphosphate. Formamidopyrimidine nucleoside triphosphate + H2O <=> 2,5-Diaminopyrimidine nucleoside triphosphate + Formate (R05046, EC 3.5.4.16). Catalysed by GTP cyclohydrolase IA: folE; GTP cyclohydrolase IB: folE2.
(3) 2,5-Diaminopyrimidine nucleoside triphosphate <=> 2,5-Diamino-6-(5'-triphosphoryl-3',4'-trihydroxy-2'-oxopentyl)-amino-4-oxopyrimidine (R05048, EC 3.5.4.16). Catalysed by GTP cyclohydrolase IA: folE; GTP cyclohydrolase IB: folE2.
(4) 2,5-Diamino-6-(5'-triphosphoryl-3',4'-trihydroxy-2'-oxopentyl)-amino-4-oxopyrimidine => 7,8-Dihydroneopterin 3'-triphosphate. 7,8-Dihydroneopterin 3'-triphosphate + H2O <=> 2,5-Diamino-6-(5'-triphosphoryl-3',4'-trihydroxy-2'-oxopentyl)-amino-4-oxopyrimidine (R04639, EC 3.5.4.16). Catalysed by GTP cyclohydrolase IA: folE; GTP cyclohydrolase IB: folE2.
(5) 7,8-Dihydroneopterin 3'-triphosphate => Dihydroneopterin phosphate. Reaction R04638. No gene is listed for this step.
(6) Dihydroneopterin phosphate => 7,8-Dihydroneopterin. Reaction R04621. No gene is listed for this step.
Alternative to steps 5-6: 7,8-Dihydroneopterin 3'-triphosphate => 7,8-Dihydroneopterin. 7,8-Dihydroneopterin 3'-triphosphate + 3 H2O <=> 7,8-Dihydroneopterin + 3 Orthophosphate (R04620, EC 3.1.3.1). Catalysed by alkaline phosphatase: NF868_04085.
(7) 7,8-Dihydroneopterin => 6-(Hydroxymethyl)-7,8-dihydropterin. 7,8-Dihydroneopterin <=> Glycolaldehyde + 6-(Hydroxymethyl)-7,8-dihydropterin (R03504, EC 4.1.2.25). Catalysed by 7,8-dihydroneopterin aldolase/epimerase/oxygenase: folB (NF868_00475).
(8) 6-(Hydroxymethyl)-7,8-dihydropterin => 6-Hydroxymethyl-7,8-dihydropterin diphosphate. ATP + 6-(Hydroxymethyl)-7,8-dihydropterin <=> AMP + 6-Hydroxymethyl-7,8-dihydropterin diphosphate (R03503, EC 2.7.6.3). Catalysed by 2-amino-4-hydroxy-6-hydroxymethyldihydropteridine diphosphokinase: folK (NF868_00480).
(9) From the product of step 7: 6-(Hydroxymethyl)-7,8-dihydropterin => Dihydropteroate. 6-(Hydroxymethyl)-7,8-dihydropterin + 4-Aminobenzoate <=> Dihydropteroate + H2O (R03066, EC 2.5.1.15). Catalysed by dihydropteroate synthase: folP (NF868_00470).
(10) From the product of step 8: 6-Hydroxymethyl-7,8-dihydropterin diphosphate => Dihydropteroate. 6-Hydroxymethyl-7,8-dihydropterin diphosphate + 4-Aminobenzoate <=> Diphosphate + Dihydropteroate (R03067, EC 2.5.1.15). Catalysed by dihydropteroate synthase: folP.
(11) Dihydropteroate => Dihydrofolate. ATP + Dihydropteroate + L-Glutamate <=> ADP + Orthophosphate + Dihydrofolate (R02237, EC 6.3.2.12, 6.3.2.17). Catalysed by dihydrofolate synthase / folylpolyglutamate synthase: NF868_11055.
(12) Dihydrofolate <=> Tetrahydrofolate. Tetrahydrofolate + NAD+ <=> Dihydrofolate + NADH + H+ (R00936, EC 1.5.1.3). Catalysed by dihydrofolate reductase: NF868_08625. Alternatively: Tetrahydrofolate + NADP+ <=> Dihydrofolate + NADPH + H+ (R00939, EC 1.5.1.3). Catalysed by dihydrofolate reductase: NF868_08625.

Reaction sequence 2:
(1) GTP => Formamidopyrimidine nucleoside triphosphate. Reaction R00428 (folE, folE2), as in step 1 of reaction sequence 1.
(2) Formamidopyrimidine nucleoside triphosphate => 2,5-Diaminopyrimidine nucleoside triphosphate. Reaction R05046 (folE, folE2), as in step 2 of reaction sequence 1.
(3) 2,5-Diaminopyrimidine nucleoside triphosphate => 2,5-Diamino-6-(5'-triphosphoryl-3',4'-trihydroxy-2'-oxopentyl)-amino-4-oxopyrimidine. Reaction R05048 (folE, folE2), as in step 3 of reaction sequence 1.
(4) 2,5-Diamino-6-(5'-triphosphoryl-3',4'-trihydroxy-2'-oxopentyl)-amino-4-oxopyrimidine => 7,8-Dihydroneopterin 3'-triphosphate. Reaction R04639 (folE, folE2), as in step 4 of reaction sequence 1.
(5) 7,8-Dihydroneopterin 3'-triphosphate => 6-Carboxy-5,6,7,8-tetrahydropterin. 7,8-Dihydroneopterin 3'-triphosphate + H2O <=> 6-Carboxy-5,6,7,8-tetrahydropterin + Acetaldehyde + Triphosphate (R09959, EC 4.1.2.50). Catalysed by 6-pyruvoyltetrahydropterin/6-carboxytetrahydropterin synthase: queD (NF868_05860).
(6) 6-Carboxy-5,6,7,8-tetrahydropterin => 7-Carboxy-7-carbaguanine. 6-Carboxy-5,6,7,8-tetrahydropterin <=> 7-Carboxy-7-carbaguanine + Ammonia (R10002, EC 4.3.99.3). Catalysed by 7-carboxy-7-deazaguanine synthase: queE (NF868_05865).
(7) 7-Carboxy-7-carbaguanine => 7-Cyano-7-carbaguanine. 2 ATP + Ammonia + 7-Carboxy-7-carbaguanine <=> 2 AMP + 2 Diphosphate + 7-Cyano-7-carbaguanine (R09978, EC 6.3.4.20). Catalysed by 7-cyano-7-deazaguanine synthase: queC (NF868_05855).
(8) 7-Cyano-7-carbaguanine => 7-Aminomethyl-7-carbaguanine. 7-Aminomethyl-7-carbaguanine + 2 NADP+ <=> 7-Cyano-7-carbaguanine + 2 NADPH + 2 H+ (R07605, EC 1.7.1.13). Catalysed by 7-cyano-7-deazaguanine reductase: queF (NF868_05870).

Reaction sequence 3:
(1) GTP => (8S)-3',8-Cyclo-7,8-dihydroguanosine 5'-triphosphate. GTP + S-Adenosyl-L-methionine + Reduced acceptor <=> (8S)-3',8-Cyclo-7,8-dihydroguanosine 5'-triphosphate + 5'-Deoxyadenosine + L-Methionine + Acceptor (R09394, EC 4.1.99.22). Catalysed by GTP 3',8-cyclase: moaA (NF868_15405).
(2) (8S)-3',8-Cyclo-7,8-dihydroguanosine 5'-triphosphate => Precursor Z. (8S)-3',8-Cyclo-7,8-dihydroguanosine 5'-triphosphate + H2O <=> Precursor Z + Diphosphate (R11372, EC 4.6.1.17). Catalysed by cyclic pyranopterin monophosphate synthase: moaC (NF868_02600).
(3) Precursor Z => Molybdopterin. Precursor Z + 2 Thiocarboxy-[sulfur-carrier protein] <=> Molybdopterin + 2 Sulfur-carrier protein (R09395, EC 2.8.1.12). Catalysed by molybdopterin synthase catalytic subunit: NF868_06160.
(4) Molybdopterin => Adenylated molybdopterin. ATP + Molybdopterin <=> Diphosphate + Adenylated molybdopterin (R09726, EC 2.7.7.75). Catalysed by molybdopterin adenylyltransferase: NF868_12075.
(5) Adenylated molybdopterin => Molybdoenzyme molybdenum cofactor. Adenylated molybdopterin + Molybdate <=> Molybdoenzyme molybdenum cofactor + AMP + H2O (R09735, EC 2.10.1.1). Catalysed by molybdopterin molybdotransferase: NF868_06150.

Further reactions:
GTP => 2,5-Diamino-6-(5-phospho-D-ribosylamino)pyrimidin-4(3H)-one. GTP + 4 H2O <=> Formate + 2,5-Diamino-6-(5-phospho-D-ribosylamino)pyrimidin-4(3H)-one + 2 Orthophosphate (R00425, EC 3.5.4.25). Catalysed by GTP cyclohydrolase II: NF868_03155, NF868_16255.
7,8-Dihydroneopterin 3'-triphosphate => 6-Pyruvoyltetrahydropterin. 7,8-Dihydroneopterin 3'-triphosphate <=> 6-Pyruvoyltetrahydropterin + Triphosphate (R04286, EC 4.2.3.12). Catalysed by 6-pyruvoyltetrahydropterin/6-carboxytetrahydropterin synthase: queD.
7,8-Dihydroneopterin => 7,8-Dihydroxanthopterin. 7,8-Dihydroneopterin + Oxygen <=> 7,8-Dihydroxanthopterin + Formate + Glycolaldehyde (R11037, EC 1.13.11.81). Catalysed by 7,8-dihydroneopterin aldolase/epimerase/oxygenase: folB.
7,8-Dihydroneopterin <=> 7,8-Dihydromonapterin (R11073, EC 5.1.99.8). Catalysed by 7,8-dihydroneopterin aldolase/epimerase/oxygenase: folB.
Dihydrofolate <=> Folate. Dihydrofolate + NAD+ <=> Folate + NADH + H+ (R02235, EC 1.5.1.3). Catalysed by dihydrofolate reductase: NF868_08625.
Folate => Tetrahydrofolate. Tetrahydrofolate + 2 NAD+ <=> Folate + 2 NADH + 2 H+ (R00937, EC 1.5.1.3). Catalysed by dihydrofolate reductase: NF868_08625.
Tetrahydrofolate <=> THF-L-glutamate. ATP + Tetrahydrofolate + L-Glutamate <=> ADP + Orthophosphate + THF-L-glutamate (R00942, EC 6.3.2.17). Catalysed by dihydrofolate synthase / folylpolyglutamate synthase: NF868_11055.
Folate => Tetrahydrofolate. Tetrahydrofolate + 2 NADP+ <=> Folate + 2 NADPH + 2 H+ (R00940, EC 1.5.1.3). Catalysed by dihydrofolate reductase: NF868_08625.
Dihydrofolate <=> Folate. Dihydrofolate + NADP+ <=> Folate + NADPH + H+ (R02236, EC 1.5.1.3). Catalysed by dihydrofolate reductase: NF868_08625.
7,8-Dihydrobiopterin => Tetrahydrobiopterin. Tetrahydrobiopterin + NADP+ <=> 7,8-Dihydrobiopterin + NADPH + H+ (R11765, EC 1.5.1.3). Catalysed by dihydrofolate reductase: NF868_08625.
Molybdoenzyme molybdenum cofactor => Guanylyl molybdenum cofactor. Molybdoenzyme molybdenum cofactor + GTP <=> Guanylyl molybdenum cofactor + Diphosphate (R11581, EC 2.7.7.77). Catalysed by molybdenum cofactor guanylyltransferase: NF868_06140.
4-Amino-4-deoxychorismate => 4-Aminobenzoate. 4-Amino-4-deoxychorismate <=> 4-Aminobenzoate + Pyruvate (R05553, EC 4.1.3.38). Catalysed by 4-amino-4-deoxychorismate lyase: pabC (NF868_00465).
Chorismate => 4-Amino-4-deoxychorismate. Chorismate + 2 L-Glutamine + H2O <=> 4-Amino-4-deoxychorismate + 2 L-Glutamate + Ammonia (R12939, EC 2.6.1.123). Catalysed by 4-amino-4-deoxychorismate synthase (2-amino-4-deoxychorismate-forming) component II: pabA (NF868_00460); 4-amino-4-deoxychorismate synthase (2-amino-4-deoxychorismate-forming) component I: NF868_00455.
THF-polyglutamate <=> THF-polyglutamate. ATP + THF-polyglutamate(n) + L-Glutamate <=> ADP + Orthophosphate + THF-polyglutamate(n+1) (R04241, EC 6.3.2.17). Catalysed by dihydrofolate synthase / folylpolyglutamate synthase: NF868_11055.

Compounds on the reference map, across all species:
GTP; Tetrahydrofolate; 5-Phospho-alpha-D-ribose 1-diphosphate; 4-Hydroxybenzoate; Chorismate; Glycolaldehyde; Dihydrobiopterin; Tetrahydrobiopterin; Dihydrofolate; Folate; 4-Aminobenzoate; Sepiapterin; Dihydropteroate; 5,6,7,8-Tetrahydromethanopterin; 6-(Hydroxymethyl)-7,8-dihydropterin; 2,5-Diamino-6-(5-phospho-D-ribosylamino)pyrimidin-4(3H)-one; Pyrimidodiazepine; 7,8-Dihydrobiopterin; THF-polyglutamate; 6-Pyruvoyltetrahydropterin; 6-Lactoyl-5,6,7,8-tetrahydropterin; 6-Hydroxymethyl-7,8-dihydropterin diphosphate; 7,8-Dihydroneopterin; 7,8-Dihydroneopterin 3'-triphosphate; Formamidopyrimidine nucleoside triphosphate; 2,5-Diaminopyrimidine nucleoside triphosphate; Molybdopterin; Dihydroneopterin phosphate; Neopterin; 7,8-Dihydromethanopterin; 2,5-Diamino-6-(5'-triphosphoryl-3',4'-trihydroxy-2'-oxopentyl)-amino-4-oxopyrimidine; Biopterin; THF-L-glutamate; 4-Amino-4-deoxychorismate; 4a-Hydroxytetrahydrobiopterin; 7-Cyano-7-carbaguanine; 7-Aminomethyl-7-carbaguanine; Molybdoenzyme molybdenum cofactor; Precursor Z; Tetrahydrosarcinapterin; Adenylated molybdopterin; Guanylyl molybdenum cofactor; 6-Carboxy-5,6,7,8-tetrahydropterin; 7-Carboxy-7-carbaguanine; L-threo-Tetrahydrobiopterin; 4-(beta-D-Ribofuranosyl)aniline 5'-phosphate; N-[(7,8-Dihydropterin-6-yl)methyl]-4-(beta-D-ribofuranosyl)aniline 5'-phosphate; 7,8-Dihydroneopterin 2'-phosphate; 7,8-Dihydroneopterin 2',3'-cyclic phosphate; 5,6,7,8-Tetrahydromonapterin; 7,8-Dihydromonapterin; 7,8-Dihydroxanthopterin; 7,8-Dihydromonapterin 3'-triphosphate; 4-(beta-D-Ribofuranosyl)phenol 5'-phosphate; (8S)-3',8-Cyclo-7,8-dihydroguanosine 5'-triphosphate; Cytidylyl molybdenum cofactor; Thio-molybdenum cofactor; 6-(1'-Hydroxy-2'-oxopropyl)-tetrahydropterin

Name of this pathway: Folate biosynthesis - Bacillus zhangzhouensis
KEGG pathway bzh00790
Class: Metabolism > Metabolism of cofactors and vitamins

Modules complete in this genome:
Tetrahydrofolate biosynthesis, GTP => THF (M00126)
Molybdenum cofactor biosynthesis, GTP => molybdenum cofactor (M00880)
PreQ1 biosynthesis, GTP => 7-Aminomethyl-7-deazaguanine (M00988)

Related pathways:
Purine metabolism; Benzoate degradation; Phenylalanine, tyrosine and tryptophan biosynthesis; One carbon pool by folate; Methane metabolism
